MapMan bin: Solute transport > carrier-mediated transport > MFS superfamily > DHA-1 family > metal chelator transporter (ZIF/TOM)
Species: Lonicera japonica
Database: MapMan bin assignment (PLAZA 5.0)
Identifier: 24.2.2.2.1
Parent bin: Solute transport > carrier-mediated transport > MFS superfamily > DHA-1 family

Genes assigned to this bin (4):
Lj9A662T27 Lj9A661T33 Lj2A936T13 Lj2P415T7
